Calvin cycle in Swaminathania salitolerans

Class: Carbohydrate biosynthesis. Proteins placed by automatic annotation (unreviewed entries).

Member: fructose-bisphosphate aldolase (EC 4.1.2.13). Genes: fba (SSA02_19010, A0A511BXI7)
  beta-D-fructose 1,6-bisphosphate = D-glyceraldehyde 3-phosphate + dihydroxyacetone phosphate [RHEA:14729]
